Organism: Nicotiana sylvestris
Source: PlantRegMap (part 4 of 4)

Genes with the motif in their promoter, continued:
LOC104240433 LOC104240434 LOC104240435 LOC104240450 LOC104240467 LOC104240469 LOC104240474 LOC104240480 LOC104240491 LOC104240498 LOC104240507 LOC104240516 LOC104240527 LOC104240531 LOC104240533 LOC104240539 LOC104240544 LOC104240547 LOC104240551 LOC104240553 LOC104240554 LOC104240555 LOC104240558 LOC104240559 LOC104240562
LOC104240563 LOC104240579 LOC104240587 LOC104240589 LOC104240596 LOC104240608 LOC104240609 LOC104240615 LOC104240620 LOC104240632 LOC104240636 LOC104240658 LOC104240659 LOC104240660 LOC104240669 LOC104240671 LOC104240672 LOC104240674 LOC104240677 LOC104240679 LOC104240681 LOC104240682 LOC104240697 LOC104240698 LOC104240702
LOC104240705 LOC104240709 LOC104240716 LOC104240727 LOC104240730 LOC104240734 LOC104240739 LOC104240740 LOC104240744 LOC104240748 LOC104240754 LOC104240756 LOC104240762 LOC104240763 LOC104240766 LOC104240783 LOC104240785 LOC104240793 LOC104240801 LOC104240804 LOC104240806 LOC104240808 LOC104240816 LOC104240819 LOC104240821
LOC104240826 LOC104240834 LOC104240835 LOC104240838 LOC104240841 LOC104240842 LOC104240848 LOC104240854 LOC104240860 LOC104240861 LOC104240868 LOC104240869 LOC104240872 LOC104240874 LOC104240876 LOC104240881 LOC104240888 LOC104240895 LOC104240897 LOC104240898 LOC104240900 LOC104240903 LOC104240909 LOC104240918 LOC104240934
LOC104240944 LOC104240945 LOC104240948 LOC104240949 LOC104240956 LOC104240959 LOC104240961 LOC104240966 LOC104240971 LOC104240973 LOC104240977 LOC104240980 LOC104240984 LOC104240994 LOC104240995 LOC104241001 LOC104241010 LOC104241018 LOC104241022 LOC104241044 LOC104241050 LOC104241065 LOC104241067 LOC104241068 LOC104241075
LOC104241076 LOC104241077 LOC104241085 LOC104241089 LOC104241090 LOC104241103 LOC104241114 LOC104241116 LOC104241117 LOC104241133 LOC104241136 LOC104241138 LOC104241139 LOC104241144 LOC104241155 LOC104241158 LOC104241166 LOC104241170 LOC104241172 LOC104241173 LOC104241177 LOC104241181 LOC104241186 LOC104241187 LOC104241191
LOC104241192 LOC104241193 LOC104241194 LOC104241199 LOC104241204 LOC104241205 LOC104241214 LOC104241221 LOC104241222 LOC104241230 LOC104241237 LOC104241247 LOC104241248 LOC104241261 LOC104241266 LOC104241270 LOC104241273 LOC104241277 LOC104241278 LOC104241283 LOC104241285 LOC104241286 LOC104241287 LOC104241290 LOC104241291
LOC104241293 LOC104241296 LOC104241306 LOC104241309 LOC104241327 LOC104241328 LOC104241332 LOC104241346 LOC104241372 LOC104241376 LOC104241393 LOC104241397 LOC104241404 LOC104241406 LOC104241409 LOC104241414 LOC104241417 LOC104241418 LOC104241419 LOC104241424 LOC104241427 LOC104241431 LOC104241439 LOC104241464 LOC104241466
LOC104241467 LOC104241473 LOC104241474 LOC104241477 LOC104241479 LOC104241504 LOC104241512 LOC104241513 LOC104241524 LOC104241527 LOC104241533 LOC104241556 LOC104241557 LOC104241564 LOC104241569 LOC104241574 LOC104241582 LOC104241584 LOC104241585 LOC104241591 LOC104241599 LOC104241619 LOC104241620 LOC104241642 LOC104241646
LOC104241649 LOC104241650 LOC104241655 LOC104241658 LOC104241662 LOC104241666 LOC104241667 LOC104241673 LOC104241680 LOC104241685 LOC104241694 LOC104241697 LOC104241704 LOC104241712 LOC104241720 LOC104241725 LOC104241727 LOC104241733 LOC104241739 LOC104241743 LOC104241747 LOC104241752 LOC104241756 LOC104241763 LOC104241769
LOC104241770 LOC104241773 LOC104241775 LOC104241786 LOC104241789 LOC104241795 LOC104241798 LOC104241806 LOC104241809 LOC104241810 LOC104241819 LOC104241820 LOC104241829 LOC104241835 LOC104241838 LOC104241843 LOC104241845 LOC104241848 LOC104241849 LOC104241850 LOC104241852 LOC104241857 LOC104241862 LOC104241863 LOC104241865
LOC104241868 LOC104241870 LOC104241885 LOC104241886 LOC104241887 LOC104241893 LOC104241894 LOC104241896 LOC104241903 LOC104241905 LOC104241909 LOC104241910 LOC104241914 LOC104241923 LOC104241930 LOC104241931 LOC104241932 LOC104241935 LOC104241936 LOC104241942 LOC104241959 LOC104241979 LOC104241985 LOC104241986 LOC104241990
LOC104241993 LOC104241994 LOC104241996 LOC104241999 LOC104242002 LOC104242003 LOC104242004 LOC104242007 LOC104242010 LOC104242011 LOC104242012 LOC104242015 LOC104242016 LOC104242018 LOC104242021 LOC104242023 LOC104242028 LOC104242032 LOC104242033 LOC104242035 LOC104242039 LOC104242046 LOC104242048 LOC104242053 LOC104242054
LOC104242056 LOC104242064 LOC104242067 LOC104242071 LOC104242079 LOC104242080 LOC104242083 LOC104242084 LOC104242085 LOC104242089 LOC104242090 LOC104242098 LOC104242105 LOC104242106 LOC104242115 LOC104242121 LOC104242125 LOC104242130 LOC104242132 LOC104242139 LOC104242143 LOC104242151 LOC104242159 LOC104242161 LOC104242165
LOC104242173 LOC104242184 LOC104242188 LOC104242204 LOC104242212 LOC104242214 LOC104242215 LOC104242225 LOC104242228 LOC104242231 LOC104242232 LOC104242245 LOC104242251 LOC104242254 LOC104242258 LOC104242259 LOC104242265 LOC104242271 LOC104242273 LOC104242279 LOC104242282 LOC104242287 LOC104242288 LOC104242301 LOC104242302
LOC104242305 LOC104242311 LOC104242316 LOC104242317 LOC104242326 LOC104242328 LOC104242337 LOC104242348 LOC104242356 LOC104242367 LOC104242370 LOC104242375 LOC104242376 LOC104242379 LOC104242383 LOC104242386 LOC104242387 LOC104242394 LOC104242396 LOC104242397 LOC104242402 LOC104242406 LOC104242411 LOC104242415 LOC104242422
LOC104242425 LOC104242448 LOC104242454 LOC104242457 LOC104242464 LOC104242466 LOC104242470 LOC104242472 LOC104242473 LOC104242474 LOC104242479 LOC104242481 LOC104242483 LOC104242484 LOC104242487 LOC104242496 LOC104242497 LOC104242503 LOC104242504 LOC104242507 LOC104242512 LOC104242516 LOC104242522 LOC104242525 LOC104242530
LOC104242532 LOC104242533 LOC104242536 LOC104242537 LOC104242553 LOC104242554 LOC104242568 LOC104242569 LOC104242572 LOC104242603 LOC104242604 LOC104242606 LOC104242608 LOC104242612 LOC104242613 LOC104242615 LOC104242616 LOC104242619 LOC104242620 LOC104242623 LOC104242624 LOC104242625 LOC104242627 LOC104242639 LOC104242646
LOC104242649 LOC104242651 LOC104242656 LOC104242658 LOC104242662 LOC104242671 LOC104242679 LOC104242680 LOC104242683 LOC104242684 LOC104242685 LOC104242688 LOC104242693 LOC104242701 LOC104242707 LOC104242714 LOC104242716 LOC104242731 LOC104242736 LOC104242738 LOC104242751 LOC104242761 LOC104242766 LOC104242769 LOC104242772
LOC104242782 LOC104242788 LOC104242789 LOC104242790 LOC104242812 LOC104242815 LOC104242836 LOC104242840 LOC104242844 LOC104242846 LOC104242848 LOC104242849 LOC104242852 LOC104242853 LOC104242854 LOC104242857 LOC104242867 LOC104242871 LOC104242873 LOC104242879 LOC104242889 LOC104242921 LOC104242924 LOC104242925 LOC104242932
LOC104242934 LOC104242938 LOC104242944 LOC104242954 LOC104242957 LOC104242960 LOC104242966 LOC104242970 LOC104242975 LOC104242988 LOC104242993 LOC104242996 LOC104243000 LOC104243003 LOC104243012 LOC104243023 LOC104243025 LOC104243026 LOC104243027 LOC104243030 LOC104243043 LOC104243046 LOC104243048 LOC104243062 LOC104243063
LOC104243090 LOC104243096 LOC104243101 LOC104243118 LOC104243125 LOC104243130 LOC104243137 LOC104243138 LOC104243139 LOC104243140 LOC104243141 LOC104243149 LOC104243152 LOC104243156 LOC104243158 LOC104243164 LOC104243176 LOC104243180 LOC104243182 LOC104243190 LOC104243200 LOC104243204 LOC104243207 LOC104243213 LOC104243214
LOC104243225 LOC104243227 LOC104243237 LOC104243241 LOC104243243 LOC104243244 LOC104243246 LOC104243248 LOC104243249 LOC104243269 LOC104243280 LOC104243302 LOC104243303 LOC104243304 LOC104243305 LOC104243309 LOC104243321 LOC104243323 LOC104243341 LOC104243343 LOC104243346 LOC104243349 LOC104243357 LOC104243359 LOC104243370
LOC104243372 LOC104243385 LOC104243386 LOC104243391 LOC104243400 LOC104243401 LOC104243406 LOC104243407 LOC104243411 LOC104243418 LOC104243420 LOC104243427 LOC104243433 LOC104243434 LOC104243445 LOC104243447 LOC104243457 LOC104243458 LOC104243462 LOC104243464 LOC104243465 LOC104243467 LOC104243472 LOC104243482 LOC104243485
LOC104243497 LOC104243498 LOC104243500 LOC104243502 LOC104243503 LOC104243504 LOC104243512 LOC104243514 LOC104243515 LOC104243518 LOC104243527 LOC104243535 LOC104243536 LOC104243537 LOC104243547 LOC104243552 LOC104243559 LOC104243561 LOC104243564 LOC104243565 LOC104243574 LOC104243578 LOC104243581 LOC104243585 LOC104243586
LOC104243589 LOC104243594 LOC104243597 LOC104243602 LOC104243610 LOC104243612 LOC104243619 LOC104243625 LOC104243633 LOC104243636 LOC104243647 LOC104243652 LOC104243655 LOC104243660 LOC104243671 LOC104243679 LOC104243680 LOC104243682 LOC104243686 LOC104243690 LOC104243696 LOC104243702 LOC104243703 LOC104243704 LOC104243706
LOC104243720 LOC104243738 LOC104243743 LOC104243744 LOC104243749 LOC104243758 LOC104243759 LOC104243772 LOC104243777 LOC104243780 LOC104243786 LOC104243787 LOC104243789 LOC104243790 LOC104243809 LOC104243811 LOC104243816 LOC104243819 LOC104243829 LOC104243830 LOC104243834 LOC104243835 LOC104243848 LOC104243849 LOC104243854
LOC104243858 LOC104243859 LOC104243863 LOC104243868 LOC104243873 LOC104243877 LOC104243881 LOC104243883 LOC104243884 LOC104243885 LOC104243890 LOC104243891 LOC104243893 LOC104243902 LOC104243905 LOC104243908 LOC104243913 LOC104243915 LOC104243918 LOC104243924 LOC104243930 LOC104243932 LOC104243934 LOC104243937 LOC104243941
LOC104243945 LOC104243948 LOC104243950 LOC104243961 LOC104243965 LOC104243966 LOC104243970 LOC104243975 LOC104243983 LOC104243990 LOC104243996 LOC104244002 LOC104244006 LOC104244008 LOC104244013 LOC104244019 LOC104244020 LOC104244026 LOC104244045 LOC104244049 LOC104244050 LOC104244065 LOC104244075 LOC104244076 LOC104244077
LOC104244080 LOC104244082 LOC104244086 LOC104244088 LOC104244092 LOC104244095 LOC104244098 LOC104244099 LOC104244101 LOC104244102 LOC104244109 LOC104244135 LOC104244136 LOC104244138 LOC104244140 LOC104244158 LOC104244162 LOC104244163 LOC104244166 LOC104244167 LOC104244168 LOC104244175 LOC104244176 LOC104244185 LOC104244193
LOC104244196 LOC104244198 LOC104244200 LOC104244201 LOC104244203 LOC104244208 LOC104244209 LOC104244218 LOC104244223 LOC104244230 LOC104244236 LOC104244238 LOC104244239 LOC104244242 LOC104244252 LOC104244254 LOC104244264 LOC104244274 LOC104244279 LOC104244280 LOC104244287 LOC104244291 LOC104244301 LOC104244303 LOC104244319
LOC104244324 LOC104244330 LOC104244348 LOC104244351 LOC104244352 LOC104244362 LOC104244369 LOC104244371 LOC104244373 LOC104244376 LOC104244386 LOC104244394 LOC104244395 LOC104244409 LOC104244410 LOC104244411 LOC104244414 LOC104244417 LOC104244418 LOC104244423 LOC104244432 LOC104244433 LOC104244435 LOC104244440 LOC104244443
LOC104244444 LOC104244448 LOC104244452 LOC104244456 LOC104244458 LOC104244464 LOC104244465 LOC104244466 LOC104244476 LOC104244495 LOC104244500 LOC104244505 LOC104244508 LOC104244523 LOC104244524 LOC104244525 LOC104244544 LOC104244557 LOC104244564 LOC104244565 LOC104244570 LOC104244573 LOC104244577 LOC104244579 LOC104244586
LOC104244591 LOC104244595 LOC104244604 LOC104244613 LOC104244615 LOC104244617 LOC104244618 LOC104244625 LOC104244626 LOC104244628 LOC104244642 LOC104244643 LOC104244645 LOC104244650 LOC104244658 LOC104244661 LOC104244669 LOC104244676 LOC104244679 LOC104244680 LOC104244688 LOC104244700 LOC104244704 LOC104244710 LOC104244716
LOC104244718 LOC104244720 LOC104244728 LOC104244731 LOC104244733 LOC104244737 LOC104244738 LOC104244755 LOC104244756 LOC104244759 LOC104244765 LOC104244766 LOC104244769 LOC104244781 LOC104244784 LOC104244787 LOC104244794 LOC104244797 LOC104244807 LOC104244809 LOC104244816 LOC104244819 LOC104244823 LOC104244828 LOC104244830
LOC104244832 LOC104244837 LOC104244840 LOC104244843 LOC104244851 LOC104244853 LOC104244862 LOC104244878 LOC104244879 LOC104244881 LOC104244890 LOC104244894 LOC104244897 LOC104244898 LOC104244907 LOC104244920 LOC104244922 LOC104244927 LOC104244928 LOC104244929 LOC104244940 LOC104244941 LOC104244943 LOC104244947 LOC104244952
LOC104244960 LOC104244962 LOC104244966 LOC104244968 LOC104244972 LOC104244978 LOC104244982 LOC104244986 LOC104244994 LOC104245002 LOC104245008 LOC104245010 LOC104245011 LOC104245013 LOC104245016 LOC104245019 LOC104245020 LOC104245025 LOC104245026 LOC104245028 LOC104245033 LOC104245036 LOC104245041 LOC104245057 LOC104245060
LOC104245071 LOC104245072 LOC104245073 LOC104245078 LOC104245081 LOC104245083 LOC104245084 LOC104245088 LOC104245089 LOC104245095 LOC104245096 LOC104245111 LOC104245117 LOC104245128 LOC104245130 LOC104245134 LOC104245140 LOC104245143 LOC104245150 LOC104245153 LOC104245155 LOC104245179 LOC104245182 LOC104245183 LOC104245195
LOC104245201 LOC104245203 LOC104245208 LOC104245215 LOC104245217 LOC104245223 LOC104245228 LOC104245239 LOC104245241 LOC104245243 LOC104245250 LOC104245252 LOC104245253 LOC104245258 LOC104245259 LOC104245273 LOC104245279 LOC104245285 LOC104245288 LOC104245295 LOC104245307 LOC104245308 LOC104245309 LOC104245312 LOC104245315
LOC104245324 LOC104245339 LOC104245340 LOC104245342 LOC104245355 LOC104245357 LOC104245368 LOC104245373 LOC104245374 LOC104245377 LOC104245382 LOC104245389 LOC104245404 LOC104245406 LOC104245414 LOC104245420 LOC104245424 LOC104245429 LOC104245430 LOC104245434 LOC104245436 LOC104245440 LOC104245447 LOC104245448 LOC104245460
LOC104245462 LOC104245463 LOC104245466 LOC104245467 LOC104245471 LOC104245479 LOC104245480 LOC104245484 LOC104245487 LOC104245511 LOC104245513 LOC104245520 LOC104245528 LOC104245534 LOC104245535 LOC104245543 LOC104245548 LOC104245560 LOC104245569 LOC104245574 LOC104245585 LOC104245590 LOC104245593 LOC104245595 LOC104245598
LOC104245602 LOC104245611 LOC104245615 LOC104245618 LOC104245619 LOC104245620 LOC104245621 LOC104245632 LOC104245633 LOC104245641 LOC104245643 LOC104245651 LOC104245655 LOC104245657 LOC104245662 LOC104245664 LOC104245682 LOC104245692 LOC104245701 LOC104245707 LOC104245709 LOC104245712 LOC104245714 LOC104245730 LOC104245740
LOC104245750 LOC104245752 LOC104245759 LOC104245768 LOC104245770 LOC104245772 LOC104245778 LOC104245783 LOC104245788 LOC104245790 LOC104245793 LOC104245795 LOC104245796 LOC104245798 LOC104245802 LOC104245814 LOC104245816 LOC104245817 LOC104245827 LOC104245828 LOC104245831 LOC104245848 LOC104245852 LOC104245854 LOC104245861
LOC104245863 LOC104245872 LOC104245873 LOC104245877 LOC104245883 LOC104245884 LOC104245887 LOC104245888 LOC104245889 LOC104245891 LOC104245894 LOC104245896 LOC104245897 LOC104245902 LOC104245908 LOC104245923 LOC104245928 LOC104245929 LOC104245935 LOC104245944 LOC104245950 LOC104245952 LOC104245955 LOC104245956 LOC104245961
LOC104245962 LOC104245967 LOC104245990 LOC104245991 LOC104245993 LOC104245995 LOC104245999 LOC104246000 LOC104246006 LOC104246011 LOC104246040 LOC104246044 LOC104246047 LOC104246054 LOC104246063 LOC104246067 LOC104246069 LOC104246070 LOC104246075 LOC104246078 LOC104246080 LOC104246083 LOC104246092 LOC104246095 LOC104246098
LOC104246106 LOC104246110 LOC104246114 LOC104246125 LOC104246141 LOC104246143 LOC104246152 LOC104246188 LOC104246201 LOC104246207 LOC104246211 LOC104246213 LOC104246214 LOC104246222 LOC104246232 LOC104246233 LOC104246234 LOC104246245 LOC104246250 LOC104246263 LOC104246264 LOC104246278 LOC104246279 LOC104246282 LOC104246286
LOC104246288 LOC104246289 LOC104246291 LOC104246298 LOC104246313 LOC104246320 LOC104246324 LOC104246325 LOC104246333 LOC104246336 LOC104246337 LOC104246341 LOC104246345 LOC104246358 LOC104246359 LOC104246361 LOC104246364 LOC104246372 LOC104246382 LOC104246391 LOC104246398 LOC104246400 LOC104246406 LOC104246410 LOC104246412
LOC104246413 LOC104246415 LOC104246418 LOC104246421 LOC104246434 LOC104246454 LOC104246456 LOC104246461 LOC104246462 LOC104246467 LOC104246469 LOC104246474 LOC104246489 LOC104246493 LOC104246496 LOC104246498 LOC104246503 LOC104246504 LOC104246508 LOC104246510 LOC104246544 LOC104246555 LOC104246556 LOC104246557 LOC104246568
LOC104246573 LOC104246582 LOC104246584 LOC104246586 LOC104246588 LOC104246592 LOC104246594 LOC104246599 LOC104246607 LOC104246612 LOC104246616 LOC104246618 LOC104246629 LOC104246630 LOC104246638 LOC104246641 LOC104246650 LOC104246653 LOC104246658 LOC104246660 LOC104246663 LOC104246667 LOC104246675 LOC104246677 LOC104246679
LOC104246685 LOC104246688 LOC104246689 LOC104246695 LOC104246705 LOC104246708 LOC104246717 LOC104246719 LOC104246720 LOC104246721 LOC104246723 LOC104246733 LOC104246735 LOC104246738 LOC104246741 LOC104246743 LOC104246748 LOC104246757 LOC104246766 LOC104246773 LOC104246777 LOC104246786 LOC104246789 LOC104246791 LOC104246796
LOC104246797 LOC104246801 LOC104246812 LOC104246816 LOC104246821 LOC104246831 LOC104246834 LOC104246840 LOC104246841 LOC104246856 LOC104246860 LOC104246861 LOC104246862 LOC104246871 LOC104246873 LOC104246879 LOC104246881 LOC104246882 LOC104246884 LOC104246886 LOC104246888 LOC104246890 LOC104246893 LOC104246899 LOC104246900
LOC104246901 LOC104246905 LOC104246906 LOC104246911 LOC104246912 LOC104246913 LOC104246916 LOC104246917 LOC104246922 LOC104246926 LOC104246930 LOC104246938 LOC104246944 LOC104246945 LOC104246950 LOC104246957 LOC104246976 LOC104246979 LOC104246980 LOC104246984 LOC104246985 LOC104246994 LOC104247001 LOC104247004 LOC104247007
LOC104247008 LOC104247017 LOC104247019 LOC104247025 LOC104247027 LOC104247032 LOC104247044 LOC104247046 LOC104247051 LOC104247054 LOC104247059 LOC104247062 LOC104247071 LOC104247081 LOC104247086 LOC104247089 LOC104247093 LOC104247100 LOC104247102 LOC104247109 LOC104247114 LOC104247116 LOC104247124 LOC104247128 LOC104247137
LOC104247139 LOC104247140 LOC104247141 LOC104247142 LOC104247150 LOC104247151 LOC104247152 LOC104247160 LOC104247161 LOC104247162 LOC104247163 LOC104247170 LOC104247174 LOC104247194 LOC104247195 LOC104247201 LOC104247203 LOC104247204 LOC104247205 LOC104247207 LOC104247210 LOC104247213 LOC104247224 LOC104247225 LOC104247232
LOC104247236 LOC104247237 LOC104247245 LOC104247253 LOC104247255 LOC104247256 LOC104247257 LOC104247260 LOC104247266 LOC104247267 LOC104247285 LOC104247291 LOC104247293 LOC104247298 LOC104247301 LOC104247305 LOC104247309 LOC104247310 LOC104247313 LOC104247314 LOC104247315 LOC104247317 LOC104247326 LOC104247328 LOC104247340
LOC104247343 LOC104247348 LOC104247353 LOC104247354 LOC104247367 LOC104247370 LOC104247371 LOC104247375 LOC104247378 LOC104247381 LOC104247384 LOC104247387 LOC104247394 LOC104247395 LOC104247402 LOC104247403 LOC104247404 LOC104247407 LOC104247413 LOC104247416 LOC104247418 LOC104247423 LOC104247424 LOC104247430 LOC104247431
LOC104247432 LOC104247435 LOC104247436 LOC104247438 LOC104247442 LOC104247451 LOC104247452 LOC104247453 LOC104247457 LOC104247470 LOC104247472 LOC104247488 LOC104247491 LOC104247500 LOC104247501 LOC104247503 LOC104247504 LOC104247515 LOC104247516 LOC104247518 LOC104247523 LOC104247525 LOC104247527 LOC104247539 LOC104247548
LOC104247552 LOC104247565 LOC104247566 LOC104247575 LOC104247585 LOC104247587 LOC104247588 LOC104247589 LOC104247593 LOC104247601 LOC104247604 LOC104247607 LOC104247610 LOC104247611 LOC104247612 LOC104247620 LOC104247622 LOC104247624 LOC104247629 LOC104247633 LOC104247635 LOC104247642 LOC104247651 LOC104247652 LOC104247659
LOC104247662 LOC104247665 LOC104247669 LOC104247671 LOC104247673 LOC104247675 LOC104247702 LOC104247703 LOC104247709 LOC104247710 LOC104247714 LOC104247723 LOC104247734 LOC104247736 LOC104247737 LOC104247743 LOC104247745 LOC104247750 LOC104247751 LOC104247752 LOC104247756 LOC104247761 LOC104247771 LOC104247773 LOC104247777
LOC104247778 LOC104247780 LOC104247786 LOC104247787 LOC104247788 LOC104247795 LOC104247796 LOC104247802 LOC104247805 LOC104247811 LOC104247818 LOC104247830 LOC104247831 LOC104247833 LOC104247834 LOC104247841 LOC104247843 LOC104247846 LOC104247850 LOC104247862 LOC104247863 LOC104247876 LOC104247888 LOC104247896 LOC104247902
LOC104247921 LOC104247923 LOC104247924 LOC104247925 LOC104247930 LOC104247932 LOC104247933 LOC104247952 LOC104247966 LOC104247977 LOC104247978 LOC104247990 LOC104247992 LOC104248002 LOC104248014 LOC104248016 LOC104248017 LOC104248020 LOC104248022 LOC104248024 LOC104248025 LOC104248032 LOC104248048 LOC104248050 LOC104248052
LOC104248054 LOC104248068 LOC104248078 LOC104248079 LOC104248084 LOC104248086 LOC104248087 LOC104248091 LOC104248097 LOC104248098 LOC104248099 LOC104248118 LOC104248122 LOC104248124 LOC104248126 LOC104248128 LOC104248139 LOC104248149 LOC104248171 LOC104248173 LOC104248176 LOC104248183 LOC104248190 LOC104248195 LOC104248197
LOC104248198 LOC104248200 LOC104248203 LOC104248205 LOC104248210 LOC104248217 LOC104248227 LOC104248244 LOC104248245 LOC104248258 LOC104248259 LOC104248266 LOC104248269 LOC104248279 LOC104248281 LOC104248282 LOC104248286 LOC104248289 LOC104248291 LOC104248293 LOC104248301 LOC104248306 LOC104248308 LOC104248309 LOC104248310
LOC104248311 LOC104248318 LOC104248319 LOC104248325 LOC104248329 LOC104248331 LOC104248332 LOC104248333 LOC104248335 LOC104248337 LOC104248339 LOC104248349 LOC104248352 LOC104248358 LOC104248376 LOC104248377 LOC104248381 LOC104248387 LOC104248392 LOC104248404 LOC104248409 LOC104248416 LOC104248430 LOC104248440 LOC104248443
LOC104248444 LOC104248457 LOC104248460 LOC104248462 LOC104248468 LOC104248470 LOC104248474 LOC104248475 LOC104248484 LOC104248493 LOC104248501 LOC104248522 LOC104248523 LOC104248526 LOC104248530 LOC104248539 LOC104248549 LOC104248555 LOC104248556 LOC104248558 LOC104248559 LOC104248561 LOC104248564 LOC104248565 LOC104248569
LOC104248570 LOC104248572 LOC104248573 LOC104248574 LOC104248587 LOC104248588 LOC104248604 LOC104248605 LOC104248606 LOC104248609 LOC104248614 LOC104248615 LOC104248625 LOC104248632 LOC104248633 LOC104248634 LOC104248639 LOC104248650 LOC104248655 LOC104248656 LOC104248663 LOC104248677 LOC104248684 LOC104248697 LOC104248708
LOC104248710 LOC104248718 LOC104248746 LOC104248747 LOC104248750 LOC104248754 LOC104248763 LOC104248764 LOC104248768 LOC104248770 LOC104248771 LOC104248776 LOC104248778 LOC104248779 LOC104248792 LOC104248793 LOC104248794 LOC104248799 LOC104248800 LOC104248801 LOC104248828 LOC104248829 LOC104248832 LOC104248836 LOC104248837
LOC104248843 LOC104248847 LOC104248848 LOC104248864 LOC104248865 LOC104248867 LOC104248868 LOC104248870 LOC104248871 LOC104248904 LOC104248908 LOC104248909 LOC104248921 LOC104248931 LOC104248937 LOC104248939 LOC104248943 LOC104248946 LOC104248953 LOC104248954 LOC104248960 LOC104248971 LOC104248973 LOC104248989 LOC104248990
LOC104248998 LOC104249000 LOC104249006 LOC104249011 LOC104249022 LOC104249024 LOC104249038 LOC104249040 LOC104249045 LOC104249046 LOC104249048 LOC104249052 LOC104249054 LOC104249056 LOC104249061 LOC104249062 LOC104249063 LOC104249068 LOC104249070 LOC104249074 LOC104249077 LOC104249083 LOC104249084 LOC104249091 LOC104249093
LOC104249100 LOC104249108 LOC104249119 LOC104249120 LOC104249124 LOC104249126 LOC104249132 LOC104249133 LOC104249135 LOC104249141 LOC104249142 LOC104249150 LOC104249151 LOC104249153 LOC104249156 LOC104249164 LOC104249175 LOC104249178 LOC104249181 LOC104249203 LOC104249206 LOC104249207 LOC104249212 LOC104249214 LOC104249218
LOC104249223 LOC104249224 LOC104249228 LOC104249237 LOC104249241 LOC104249244 LOC104249250 LOC104249254 LOC104249262 LOC104249264 LOC104249268 LOC104249274 LOC104249282 LOC104249283 LOC104249284 LOC104249285 LOC104249286 LOC104249288 LOC104249300 LOC104249318 LOC104249328 LOC104249332 LOC104249354 LOC104249364 LOC104249369
LOC104249374 LOC104249375 LOC104249377 LOC104249382 LOC104249386 LOC104249387 LOC104249388 LOC104249392 LOC104249394 LOC104249396 LOC104249399 LOC104249401 LOC104249402 LOC104249409 LOC104249412 LOC104249413 LOC104249415 LOC104249416 LOC104249419 LOC104249423 LOC104249425 LOC104249430 LOC104249436 LOC104249450 LOC104249457
LOC104249458 LOC104249460 LOC104249462 LOC104249463 LOC104249464 LOC104249469 LOC104249478 LOC104249485 LOC104249493 LOC104249499 LOC104249503 LOC104249511 LOC104249518 LOC104249522 LOC104249532 LOC104249533 LOC104249538 LOC104249544 LOC104249545 LOC104249546 LOC104249550 LOC104249554 LOC104249560 LOC104249566 LOC104249567
LOC104249575 LOC104249576 LOC104249582 LOC104249585 LOC104249588 LOC104249589 LOC104249595 LOC104249608 LOC104249614 LOC104249625 LOC104249635 LOC104249637 LOC104249641 LOC104249651 LOC104249652 LOC104249656 LOC104249659 LOC104249660 LOC104249672 LOC104249674 LOC104249675 LOC104249678 LOC104249679 LOC104249681 LOC104249688
LOC104249701 LOC104249702 LOC104249709 LOC104249718 LOC104249723 LOC104249726 LOC104249727 LOC104249731 LOC104249734 LOC104249738 LOC104249743 LOC104249748 LOC104249753 LOC104249758 LOC104249761 LOC104249763 LOC104249764 LOC104249765 LOC104249776 LOC104249793 LOC104249797 LOC104249802 LOC104249803 LOC104249805 LOC104249811
LOC104249814 LOC104249822 LOC104249825 LOC104249831 LOC104249837 LOC104249840 LOC104249857 LOC104249865 LOC104249870 LOC104249878 LOC104249886 LOC104249897 LOC104249901 LOC104249902 LOC104249903 LOC104249904 LOC104249910 LOC104249914 LOC104249916 LOC104249919 LOC104249926 LOC104249928 LOC104249931 LOC104249935 LOC104249937
LOC104249938 LOC104249945 LOC104249956 LOC104249958 LOC104249961 LOC104249962 LOC104249964 LOC104249969 LOC104249978 LOC104249979 LOC104250010 LOC104250016 LOC104250021 LOC104250022 LOC104250026 LOC104250030 LOC104250032 LOC104250035 LOC104250041 LOC104250045 LOC104250057 LOC104250071 LOC104250072 LOC104250075 LOC104250082
LOC104250094 LOC104250097 LOC104250103 LOC104250104 LOC104250105 LOC104250109 LOC104250116 LOC104250121 LOC104250128 LOC104250135 LOC104250142 LOC104250155 LOC104250167 LOC104250169 LOC104250170 LOC104250174 LOC104250176 LOC104250179 LOC104250185 LOC104250192 LOC104250193 LOC104250200 matK NisyCp018 NisyCp051
NisyCp089 NisyCp090 NisyCp103 psaA psaI rpl23 rpl33 rps11 rps14 rps18 rrn5 TRNAA-AGC TRNAA-UGC TRNAC-GCA TRNAD-GUC TRNAE-CUC TRNAE-UUC TRNAF-GAA TRNAG-CCC TRNAG-GCC TRNAH-GUG TRNAI-AAU TRNAK-CUU TRNAK-UUU TRNAL-AAG
TRNAL-CAA TRNAL-CAG TRNAL-UAG TRNAM-CAU TRNAN-GUU TRNAP-CGG TRNAP-UGG TRNAQ-CUG TRNAQ-UUG TRNAR-ACG TRNAR-CCG TRNAR-CCU TRNAR-UCG TRNAR-UCU TRNAS-AGA TRNAS-GCU TRNAS-UGA TRNAT-AGU TRNAT-CGU TRNAT-UGU TRNAV-AAC TRNAW-CCA TRNAY-GUA trnF trnfM
trnI trnN trnS ycf1 ycf2

Regulon: LOC104214892 targets
